Pathway: Monobactam biosynthesis - Proteus mirabilis BB2000
KEGG pathway pmib00261
Organism: Proteus mirabilis BB2000 (Prokaryotes > Bacteria > Enterobacteria > Proteus)
Projected from a reference pathway through KEGG orthologs, so not all of it need apply to this organism.
Class: Metabolism > Biosynthesis of other secondary metabolites

## Reactions
L-Aspartate => 4-Phospho-L-aspartate. ATP + L-Aspartate <=> ADP + 4-Phospho-L-aspartate (R00480, EC 2.7.2.4). Catalysed by aspartate kinase: lysC (BB2000_2760); bifunctional aspartokinase / homoserine dehydrogenase 1: thrA (BB2000_0165); bifunctional aspartokinase / homoserine dehydrogenase 2: metL (BB2000_3242).
Sulfate => Adenylyl sulfate. ATP + Sulfate <=> Diphosphate + Adenylyl sulfate (R00529, EC 2.7.7.4). Catalysed by sulfate adenylyltransferase subunit 1: cysN (BB2000_2377); sulfate adenylyltransferase subunit 2: cysD (BB2000_2378).
Pyruvate + L-Aspartate 4-semialdehyde => (2S,4S)-4-Hydroxy-2,3,4,5-tetrahydrodipicolinate. L-Aspartate 4-semialdehyde + Pyruvate <=> (2S,4S)-4-Hydroxy-2,3,4,5-tetrahydrodipicolinate + H2O (R10147, EC 4.3.3.7). Catalysed by 4-hydroxy-tetrahydrodipicolinate synthase: dapA (BB2000_1652), BB2000_2949.
(2S,4S)-4-Hydroxy-2,3,4,5-tetrahydrodipicolinate => 2,3,4,5-Tetrahydrodipicolinate. 2,3,4,5-Tetrahydrodipicolinate + NAD+ + H2O <=> (2S,4S)-4-Hydroxy-2,3,4,5-tetrahydrodipicolinate + NADH + H+ (R04198, EC 1.17.1.8). Catalysed by 4-hydroxy-tetrahydrodipicolinate reductase: dapB (BB2000_0185).
(2S,4S)-4-Hydroxy-2,3,4,5-tetrahydrodipicolinate => 2,3,4,5-Tetrahydrodipicolinate. 2,3,4,5-Tetrahydrodipicolinate + NADP+ + H2O <=> (2S,4S)-4-Hydroxy-2,3,4,5-tetrahydrodipicolinate + NADPH + H+ (R04199, EC 1.17.1.8). Catalysed by 4-hydroxy-tetrahydrodipicolinate reductase: dapB.

## Other genes on the map
asd (BB2000_3150): aspartate-semialdehyde dehydrogenase [K00133; EC 1.2.1.11]
